# Secondary metabolism > phenolics

Organism: Elaeis guineensis
Source: MapMan bin assignment (PLAZA 5.0)

Secondary metabolism > phenolics > p-coumaroyl-CoA biosynthesis (15):
p5.00_sc00002_p0057 p5.00_sc00005_p0201 p5.00_sc00006_p0187 p5.00_sc00020_p0065 p5.00_sc00039_p0016 p5.00_sc00042_p0069 p5.00_sc00066_p0001 p5.00_sc00071_p0096 p5.00_sc00074_p0085 p5.00_sc00076_p0011 p5.00_sc00104_p0033 p5.00_sc00104_p0035 p5.00_sc00220_p0017 p5.00_sc00334_p0013 p5.00_sc01789_p0001

Secondary metabolism > phenolics > flavonoid biosynthesis (40):
- p5.00_sc00001_p0566
- p5.00_sc00001_p0569
- p5.00_sc00003_p0310
- p5.00_sc00005_p0191
- p5.00_sc00008_p0109
- p5.00_sc00015_p0043
- p5.00_sc00017_p0241
- p5.00_sc00042_p0062
- p5.00_sc00046_p0039
- p5.00_sc00052_p0001
- p5.00_sc00054_p0048
- p5.00_sc00058_p0105
- p5.00_sc00060_p0050
- p5.00_sc00065_p0028
- p5.00_sc00076_p0122
- p5.00_sc00102_p0003
- p5.00_sc00111_p0020
- p5.00_sc00111_p0026
- p5.00_sc00111_p0027
- p5.00_sc00134_p0008
- p5.00_sc00140_p0038
- p5.00_sc00150_p0004
- p5.00_sc00177_p0002
- p5.00_sc00232_p0018
- p5.00_sc00240_p0001
- p5.00_sc00254_p0015
- p5.00_sc00318_p0006
- p5.00_sc00457_p0001
- p5.00_sc00581_p0001
- p5.00_sc00581_p0002
- p5.00_sc00581_p0003
- p5.00_sc01479_p0001
- p5.00_sc01627_p0001
- p5.00_sc02265_p0001
- p5.00_sc02648_p0002
- p5.00_sc02783_p0001
- p5.00_sc04523_p0001
- p5.00_sc05048_p0001
- p5.00_sc11175_p0001
- p5.00_sc11267_p0001

Identifier: 9.2
Parent bin: Secondary metabolism
Child terms with annotated genes: Secondary metabolism > phenolics > p-coumaroyl-CoA biosynthesis (15); Secondary metabolism > phenolics > flavonoid biosynthesis (40)
